Acetoin degradation in Calidifontibacter indicus

Class: Ketone degradation. Proteins placed by automatic annotation (unreviewed entries).

Other members. Genes: DFJ65_1072 (A0A3D9UL88)
